Organism: Vaccinium macrocarpon
Source: MapMan bin assignment (PLAZA 5.0)

Prospindle assembly factor (2):
vmacro09257, vmacro12331

Centromere assembly maintenance (9):
vmacro17426, vmacro20133, vmacro08998, vmacro09649, vmacro18624, vmacro11592, vmacro20996, vmacro11593, vmacro21317

Kinetochore proteins (9):
vmacro01757, vmacro01788, vmacro05226, vmacro05245, vmacro16629, vmacro17651, vmacro18933, vmacro20314, vmacro20892

Microtubule destabilizing motor protein (3):
vmacro08161, vmacro16957, vmacro18899

MapMan bin: Cell cycle organisation > mitosis and meiosis > chromosome segregation
Identifier: 13.3.2
Parent bin: Cell cycle organisation > mitosis and meiosis
Child terms with annotated genes: Cell cycle organisation > mitosis and meiosis > chromosome segregation > prospindle assembly factor (TPX2) (2); Cell cycle organisation > mitosis and meiosis > chromosome segregation > centromere assembly and maintenance (9); Cell cycle organisation > mitosis and meiosis > chromosome segregation > kinetochore proteins (9); Cell cycle organisation > mitosis and meiosis > chromosome segregation > microtubule destabilizing motor protein (Kinesin-13) (3)
